Organism: Chara braunii

Inferred computationally, by protein orthology, from the curated rice pathway; names of forms and residue numbers follow that pathway's proteins.

Steps (the source gives no order; links and order are inferred where one step's product is used by another):

Step 1. Influx of Al3+
Equation: Al3+ [extracellular region] -> Al3+ [cytosol]
Catalysed by: CBR_g3061 [plasma membrane], aluminum ion transmembrane transporter activity
Where:
  Al3+ = aluminium(3+)
Followed by: step 2

Step 2. Sequesteration of Al
Equation: Al3+ [cytosol] -> Al3+ [plant-type vacuole lumen]
Catalysed by: CBR_g23255 [plant-type vacuole membrane], ABC-type transporter activity

Step 3. Efflux of UDP-Glucose
Equation: UDP-Glc [cytosol] -> UDP-Glc [extracellular region]
Catalysed by: STAR1:STAR2 [plasma membrane], UDP-glucose transmembrane transporter activity
Where:
  UDP-Glc = UDP-alpha-D-glucose(2-)
  STAR1:STAR2 = complex of CBR_g74693, Ghost homologue of STAR2

Participating genes (3): CBR_g23255, CBR_g3061, CBR_g74693

Pathway: Response to Aluminum stress
Plant Reactome R-CBA-9639136; GO: response to aluminum ion (GO:0010044)

Parent pathway: Response to heavy metals